Pathway: Aminoacyl-tRNA biosynthesis - Polaribacter batillariae
KEGG pathway pbat00970
Organism: Polaribacter batillariae (Prokaryotes > Bacteria > Bacteroidota > Polaribacter)
The steps and any description are KEGG's general ones. This genome's genes are matched to them by orthology.
Class: Genetic Information Processing > Translation

Reactions
* L-Tyrosine => L-Tyrosyl-tRNA(Tyr). ATP + L-Tyrosine + tRNA(Tyr) <=> AMP + Diphosphate + L-Tyrosyl-tRNA(Tyr) (R02918, EC 6.1.1.1). Catalysed by tyrosyl-tRNA synthetase: JL193_10310.
* L-Alanine => L-Alanyl-tRNA. ATP + L-Alanine + tRNA(Ala) <=> AMP + Diphosphate + L-Alanyl-tRNA (R03038, EC 6.1.1.7). Catalysed by alanyl-tRNA synthetase: alaS (JL193_11255).
* L-Arginine => L-Arginyl-tRNA(Arg). ATP + L-Arginine + tRNA(Arg) <=> AMP + Diphosphate + L-Arginyl-tRNA(Arg) (R03646, EC 6.1.1.19). Catalysed by arginyl-tRNA synthetase: JL193_15690.
* L-Asparagine => L-Asparaginyl-tRNA(Asn). ATP + L-Asparagine + tRNA(Asn) <=> AMP + Diphosphate + L-Asparaginyl-tRNA(Asn) (R03648, EC 6.1.1.22). Catalysed by asparaginyl-tRNA synthetase: asnS (JL193_07265).
* L-Asparaginyl-tRNA(Asn) => L-Aspartyl-tRNA(Asn). L-Asparaginyl-tRNA(Asn) + L-Glutamate + Orthophosphate + ADP <=> L-Aspartyl-tRNA(Asn) + L-Glutamine + ATP + H2O (R04212, EC 6.3.5.6). Catalysed by aspartyl-tRNA(Asn)/glutamyl-tRNA(Gln) amidotransferase subunit A: gatA (JL193_12895).
* L-Cysteine => L-Cysteinyl-tRNA(Cys). ATP + L-Cysteine + tRNA(Cys) <=> AMP + Diphosphate + L-Cysteinyl-tRNA(Cys) (R03650, EC 6.1.1.16). Catalysed by cysteinyl-tRNA synthetase: JL193_02925.
* L-Glutamine => Glutaminyl-tRNA. ATP + L-Glutamine + tRNA(Gln) <=> AMP + Diphosphate + Glutaminyl-tRNA (R03652, EC 6.1.1.18). Catalysed by glutaminyl-tRNA synthetase: JL193_07765.
* Glutaminyl-tRNA => L-Glutamyl-tRNA(Gln). Glutaminyl-tRNA + L-Glutamate + Orthophosphate + ADP <=> L-Glutamyl-tRNA(Gln) + L-Glutamine + ATP + H2O (R03905, EC 6.3.5.7). Catalysed by aspartyl-tRNA(Asn)/glutamyl-tRNA(Gln) amidotransferase subunit A: gatA.
* Glycine => Glycyl-tRNA(Gly). ATP + Glycine + tRNA(Gly) <=> AMP + Diphosphate + Glycyl-tRNA(Gly) (R03654, EC 6.1.1.14). Catalysed by glycyl-tRNA synthetase: JL193_05190.
* L-Histidine => L-Histidyl-tRNA(His). ATP + L-Histidine + tRNA(His) <=> AMP + Diphosphate + L-Histidyl-tRNA(His) (R03655, EC 6.1.1.21). Catalysed by histidyl-tRNA synthetase: JL193_00215.
* L-Isoleucine => L-Isoleucyl-tRNA(Ile). ATP + L-Isoleucine + tRNA(Ile) <=> AMP + Diphosphate + L-Isoleucyl-tRNA(Ile) (R03656, EC 6.1.1.5). Catalysed by isoleucyl-tRNA synthetase: JL193_07540.
* L-Leucine => L-Leucyl-tRNA. ATP + L-Leucine + tRNA(Leu) <=> AMP + Diphosphate + L-Leucyl-tRNA (R03657, EC 6.1.1.4). Catalysed by leucyl-tRNA synthetase: JL193_10650.
* L-Lysine => L-Lysyl-tRNA. ATP + L-Lysine + tRNA(Lys) <=> AMP + Diphosphate + L-Lysyl-tRNA (R03658, EC 6.1.1.6). Catalysed by lysyl-tRNA synthetase, class II: lysS (JL193_04960).
* L-Methionine => L-Methionyl-tRNA. ATP + L-Methionine + tRNA(Met) <=> AMP + Diphosphate + L-Methionyl-tRNA (R03659, EC 6.1.1.10). Catalysed by methionyl-tRNA synthetase: metG (JL193_08320).
* L-Methionyl-tRNA + 10-Formyltetrahydrofolate <=> Tetrahydrofolate + N-Formylmethionyl-tRNA (R03940, EC 2.1.2.9). Catalysed by methionyl-tRNA formyltransferase: JL193_03570.
* L-Phenylalanine => L-Phenylalanyl-tRNA(Phe). ATP + L-Phenylalanine + tRNA(Phe) <=> AMP + Diphosphate + L-Phenylalanyl-tRNA(Phe) (R03660, EC 6.1.1.20). Catalysed by phenylalanyl-tRNA synthetase alpha chain: pheS (JL193_09830); phenylalanyl-tRNA synthetase beta chain: JL193_02555.
* L-Proline => L-Prolyl-tRNA(Pro). ATP + L-Proline + tRNA(Pro) <=> AMP + Diphosphate + L-Prolyl-tRNA(Pro) (R03661, EC 6.1.1.15). Catalysed by prolyl-tRNA synthetase: JL193_12005.
* L-Serine => L-Seryl-tRNA(Ser). ATP + L-Serine + tRNA(Ser) <=> AMP + Diphosphate + L-Seryl-tRNA(Ser) (R03662, EC 6.1.1.11). Catalysed by seryl-tRNA synthetase: serS (JL193_08935).
* L-Threonine => L-Threonyl-tRNA(Thr). ATP + L-Threonine + tRNA(Thr) <=> AMP + Diphosphate + L-Threonyl-tRNA(Thr) (R03663, EC 6.1.1.3). Catalysed by threonyl-tRNA synthetase: thrS (JL193_15460).
* L-Tryptophan => L-Tryptophanyl-tRNA(Trp). ATP + L-Tryptophan + tRNA(Trp) <=> AMP + Diphosphate + L-Tryptophanyl-tRNA(Trp) (R03664, EC 6.1.1.2). Catalysed by tryptophanyl-tRNA synthetase: trpS (JL193_10675).
* L-Valine => L-Valyl-tRNA(Val). ATP + L-Valine + tRNA(Val) <=> AMP + Diphosphate + L-Valyl-tRNA(Val) (R03665, EC 6.1.1.9). Catalysed by valyl-tRNA synthetase: JL193_01705.
* L-Aspartate => L-Aspartyl-tRNA(Asp). tRNA(Asp) + L-Aspartate + ATP <=> L-Aspartyl-tRNA(Asp) + Diphosphate + AMP (R05577, EC 6.1.1.12). Catalysed by aspartyl-tRNA synthetase: aspS (JL193_11880), aspS (JL193_12890).
* L-Glutamate => L-Glutamyl-tRNA(Glu). tRNA(Glu) + L-Glutamate + ATP <=> L-Glutamyl-tRNA(Glu) + Diphosphate + AMP (R05578, EC 6.1.1.17). Catalysed by glutamyl-tRNA synthetase: JL193_09175.
* L-Serine => L-Seryl-tRNA(Sec). ATP + L-Serine + tRNA(Sec) <=> AMP + Diphosphate + L-Seryl-tRNA(Sec) (R08218, EC 6.1.1.11). Catalysed by seryl-tRNA synthetase: serS.

Other genes on the map
* JL193_13645: tRNA-Ala [K14218]
* JL193_15475: tRNA-Ala [K14218]
* JL193_05250: tRNA-Arg [K14219]
* JL193_15345: tRNA-Arg [K14219]
* JL193_04535: tRNA-Arg [K14219]
* JL193_11955: tRNA-Asn [K14220]
* JL193_12325: tRNA-Asp [K14221]
* JL193_07740: tRNA-Cys [K14222]
* JL193_11505: tRNA-Gln [K14223]
* JL193_12010: tRNA-Glu [K14224]
* JL193_14140: tRNA-Gly [K14225]
* JL193_14650: tRNA-Gly [K14225]
* JL193_07130: tRNA-Gly [K14225]
* JL193_02750: tRNA-His [K14226]
* JL193_13640: tRNA-Ile [K14227]
* JL193_15470: tRNA-Ile [K14227]
* JL193_07135: tRNA-Leu [K14228]
* JL193_07870: tRNA-Leu [K14228]
* JL193_06310: tRNA-Leu [K14228]
* JL193_00510: tRNA-Lys [K14229]
* JL193_12830: tRNA-Lys [K14229]
* JL193_05670: tRNA-Ile [K14230]
* JL193_11460: tRNA-Met [K14230]
* JL193_03595: tRNA-Met [K14230]
* JL193_13420: tRNA-Phe [K14231]
* JL193_03510: tRNA-Pro [K14232]
* JL193_04060: tRNA-Pro [K14232]
* JL193_04065: tRNA-Ser [K14233]
* JL193_06945: tRNA-Ser [K14233]
* JL193_04540: tRNA-Ser [K14233]
* JL193_04420: tRNA-Thr [K14234]
* JL193_14130: tRNA-Thr [K14234]
* JL193_14145: tRNA-Thr [K14234]
* JL193_14155: tRNA-Trp [K14235]
* JL193_14135: tRNA-Tyr [K14236]
* JL193_14385: tRNA-Val [K14237]
